2583452.3 (emmamglass/ProbioticsAndWomensHealth): Valine, leucine and isoleucine degradation
Organism: Amedibacterium intestinale
6 reactions and 5 genes.
The model file names no subsystems; reactions are grouped by the subsystem or pathway that their identifiers have in BiGG, VMH, KEGG or MetaCyc, so a group may be only a fragment of its pathway.
The model names genes by KEGG entries, such as panc:E2636_18795. These are probably homologs, not this organism's own genes.

reaction | equation | compartment | EC | gene rule | PMID
rxn01996_c: Methylmalonyl-Coa Epimerase | L-methylmalonyl-CoA <=> D-methylmalonyl-CoA | cytosol | 5.1.99.1 | panc:E2636_18795 | -
rxn32720_c: (S)-Methylmalonate semialdehyde:NAD+ oxidoreductase | 3-Oxo-2-methylpropanoate + H2O + NAD <=> Methylmalonate + NADH + 2 H+ | cytosol | 1.2.1.3 | aarg:Aargi30884_10040 or absi:A9CBEGH2_11240 | -
rxn35544_c: 3-Hydroxy-2-methylpropanoate:NAD+ oxidoreductase | (2R)-3-hydroxy-2-methylpropanoate + NAD <=> (2S)-2-methyl-3-oxopropanoate + NADH + H+ | cytosol | 1.1.1.31, 1.1.1.35 | aarg:Aargi30884_29580 | -
rxn02949_c: (S)-3-Hydroxyisobutyryl-CoA hydro-lyase | Methacrylyl-CoA + H2O <=> (S)-3-Hydroxyisobutyryl-CoA | cytosol | 4.2.1.17 | dex:HWD60_13890 | -
rxn35541_c: Enoyl-Coa Hydratase, 3-Hydroxyisovaleryl-Coa Forming | Dimethylacryloyl-CoA + H2O <=> 3-Hydroxyisovaleryl-CoA | cytosol | 4.2.1.17 | dex:HWD60_13890 | -
rxn37861_c: Unsaturated Acyl-Coa Hydratase | 2-methyl-3-hydroxy-butyryl-CoA <=> Tiglyl-CoA + H2O | cytosol | 4.2.1.17 | dex:HWD60_13890 | -

Genes: panc:E2636_18795, aarg:Aargi30884_10040, absi:A9CBEGH2_11240, aarg:Aargi30884_29580, dex:HWD60_13890